A KEGG organism pathway
Organism: Paenilisteria newyorkensis (Prokaryotes > Bacteria > Bacilli > Paenilisteria)
Projected from a reference pathway through KEGG orthologs, so not all of it need apply to this organism.

Reactions:
* Benzoyl phosphate => Benzoate. Benzoyl phosphate + H2O <=> Benzoate + Orthophosphate (R01421, EC 3.6.1.7). Catalysed by acylphosphatase: OTR81_12895.
* Benzamide => Benzoate. Benzamide + H2O <=> Benzoate + Ammonia (R05590, EC 3.5.1.4). Catalysed by amidase: OTR81_07700, OTR81_10660.

The pathway described above: Aminobenzoate degradation - Paenilisteria newyorkensis
KEGG pathway lnw00627
Class: Metabolism > Xenobiotics biodegradation and metabolism
